Organism: Spirosoma terrae. Proteins placed by automatic annotation (unreviewed entries).

Sub-pathway: (S)-allantoin from urate
Step 1 of 3: factor independent urate hydroxylase (EC 1.7.3.3). Genes: pucL (GK108_07295, A0A6L9L281)
  urate + O2 + H2O = 5-hydroxyisourate + H2O2 [RHEA:21368]

Pathway: urate degradation (purine metabolism) in Spirosoma terrae.
